Lipid metabolism > phytosterol biosynthesis > phytosterol glycosylation
Chenopodium quinoa, MapMan bin assignment (PLAZA 5.0)

Identifier: 5.5.3
Parent bin: Lipid metabolism > phytosterol biosynthesis
Child terms with annotated genes: Lipid metabolism > phytosterol biosynthesis > phytosterol glycosylation > UDP-glucose:sterol glucosyltransferase (8)

Lipid metabolism > phytosterol biosynthesis > phytosterol glycosylation > UDP-glucose:sterol glucosyltransferase (8):
AUR62026689, AUR62026696, LOC110701159, LOC110725884, LOC110725893, LOC110728093, LOC110731866, LOC110736476
